Gut microbiome atlas model msp_0615: Lysine degradation
Organism: unclassified Oscillospiraceae (metagenomic species pangenome msp_0615)
7 reactions.
The model file names no subsystems; reactions are grouped by the subsystem or pathway that their identifiers have in BiGG, VMH, KEGG or MetaCyc, so a group may be only a fragment of its pathway.

- L-Lysine <=> L-beta-Lysine in the cytosol. L-Lysine 2,3-aminomutase (EC 5.4.3.2), no gene assigned.
- L-beta-Lysine <=> (3S,5S)-3,5-Diaminocaproate in the cytosol. (3S)-3,6-Diaminohexanoate 5,6-aminomutase (EC 5.4.3.3), no gene assigned.
- Butyryl-CoA + Acetoacetate <=> Butyrate + Acetoacetyl-CoA in the cytosol. Butanoyl-CoA:acetoacetate CoA-transferase (EC 2.8.3.9), no gene assigned.
- H2O + NAD + 5-Oxopentanoate => NADH + 2 H+ + Glutarate in the cytosol. glutarate-semialdehyde:NAD+ oxidoreductase (EC 1.2.1.20), no gene assigned.
- L-3-Aminobutyryl-CoA => NH3 + Crotonyl-CoA in the cytosol. L-3-Aminobutyryl-CoA ammonia-lyase (EC 4.3.1.14), no gene assigned.
- H2O + NAD + 4-Trimethylammoniobutanal => NADH + 2 H+ + gamma-butyrobetaine in the cytosol. 4-Trimethylammoniobutanal:NAD+ 1-oxidoreductase (EC 1.2.1.3, 1.2.1.47), no gene assigned.
- Glycine + 4-Trimethylammoniobutanal <=> 3-Hydroxy-N6,N6,N6-trimethyl-L-lysine in the cytosol. 5,10-Methylenetetrahydrofolate:glycine hydroxymethyltransferase (EC 2.1.2.1, 4.1.2.-), no gene assigned.